# Coenzyme metabolism > iron-sulfur cluster assembly machinery > cytosolic CIA system

Organism: Spirodela polyrhiza
Source: MapMan bin assignment (MapMan store resource 545)

Coenzyme metabolism > iron-sulfur cluster assembly machinery > cytosolic CIA system > assembly phase (6):
- spipo16g0034700
- spipo15g0029900
- spipo4g0110500
- spipo4g0032000
- spipo1g0036700
- spipo11g0049500

Coenzyme metabolism > iron-sulfur cluster assembly machinery > cytosolic CIA system > transfer phase (4):
spipo18g0006100 spipo30g0008000 spipo5g0067600 spipo7g0035400

Identifier: 7.11.3
Parent bin: Coenzyme metabolism > iron-sulfur cluster assembly machinery
Child terms with annotated genes: Coenzyme metabolism > iron-sulfur cluster assembly machinery > cytosolic CIA system > assembly phase (6); Coenzyme metabolism > iron-sulfur cluster assembly machinery > cytosolic CIA system > transfer phase (4)
